Streptomycin biosynthesis - Amedibacterium intestinale JCM 30884
KEGG pathway aarg00521
Organism: Amedibacterium intestinale JCM 30884 (Prokaryotes > Bacteria > other Bacillota > Amedibacterium)
The steps and any description are KEGG's general ones. This genome's genes are matched to them by orthology.
Class: Metabolism > Biosynthesis of other secondary metabolites

dTDP-L-Rha biosynthesis, Glc-1P => dTDP-L-Rha (module M00793, complete in this genome):
(1) D-Glucose 1-phosphate => dTDP-glucose. dTTP + D-Glucose 1-phosphate <=> Diphosphate + dTDP-glucose (R02328, EC 2.7.7.24). Catalysed by glucose-1-phosphate thymidylyltransferase: rmlA (Aargi30884_24470).
(2) dTDP-glucose => dTDP-4-oxo-6-deoxy-D-glucose. dTDP-glucose <=> dTDP-4-oxo-6-deoxy-D-glucose + H2O (R06513, EC 4.2.1.46). Catalysed by dTDP-glucose 4,6-dehydratase: Aargi30884_24490.
(3) dTDP-4-oxo-6-deoxy-D-glucose <=> dTDP-4-dehydro-beta-L-rhamnose (R06514, EC 5.1.3.13). Catalysed by dTDP-4-dehydrorhamnose 3,5-epimerase: rfbC (Aargi30884_24480).
(4) dTDP-4-dehydro-beta-L-rhamnose => dTDP-L-rhamnose. dTDP-L-rhamnose + NADP+ <=> dTDP-4-dehydro-beta-L-rhamnose + NADPH + H+ (R02777, EC 1.1.1.133). Catalysed by dTDP-4-dehydrorhamnose reductase: Aargi30884_11650, Aargi30884_24500.

Further reactions:
* D-Glucose 1-phosphate <=> D-Glucose 6-phosphate (R08639, EC 5.4.2.2). Catalysed by phosphoglucomutase: pgcA (Aargi30884_26800).
* 1D-myo-Inositol 3-phosphate => myo-Inositol. 1D-myo-Inositol 3-phosphate + H2O <=> myo-Inositol + Orthophosphate (R01187, EC 3.1.3.25). Catalysed by myo-inositol-1(or 4)-monophosphatase: Aargi30884_05740, suhB (Aargi30884_26110).
* D-Glucose => D-Glucose 6-phosphate. ATP + D-Glucose <=> ADP + D-Glucose 6-phosphate (R00299, EC 2.7.1.2). Catalysed by glucokinase: glcK_1 (Aargi30884_11820), Aargi30884_20430, glcK_3 (Aargi30884_22680), glcK_2 (Aargi30884_17830).

Modules complete in this genome:
* dTDP-L-Rha biosynthesis, Glc-1P => dTDP-L-Rha (M00793)
